Pathway: Mucin type O-glycan biosynthesis - Ceratina calcarata (carpenter bee)
KEGG pathway ccal00512
Organism: Ceratina calcarata (carpenter bee) (Eukaryotes > Animals > Insects > Hymenoptera)
Genes are placed on KEGG's reference pathway by orthology. The organism may not use every step.
Class: Metabolism > Glycan biosynthesis and metabolism

Reactions
- [Protein]-L-serine + UDP-N-acetyl-D-galactosamine => Tn antigen. UDP-N-acetyl-D-galactosamine + [Protein]-L-serine <=> UDP + Tn antigen (R05907, EC 2.4.1.41). Catalysed by polypeptide N-acetylgalactosaminyltransferase: Pgant2 (108622315), Pgant9 (108625416), Pgant7 (108627777), 108628563, Pgant5 (108628835), Pgant35A (108631495), 108632018.
- Tn antigen => Thomsen-Friedenreich antigen. UDP-D-galactose + Tn antigen <=> UDP + Thomsen-Friedenreich antigen (R05908, EC 2.4.1.122). Catalysed by glycoprotein-N-acetylgalactosamine 3-beta-galactosyltransferase: C1GalTA (108622526), 108623318.
